A KEGG organism pathway
Organism: Pseudodesulfovibrio portus (Prokaryotes > Bacteria > Thermodesulfobacteriota > Pseudodesulfovibrio)
The steps and any description are KEGG's general ones. This genome's genes are matched to them by orthology.

## Reaction sequence 1 (genes listed for only part of it)
(1) L-Valine <=> 3-Methyl-2-oxobutanoic acid. L-Valine + 2-Oxoglutarate <=> 3-Methyl-2-oxobutanoic acid + L-Glutamate (R01214, EC 2.6.1.42). Catalysed by branched-chain amino acid aminotransferase: ilvE (JCM14722_03320), JCM14722_04650.
(2) 3-Methyl-2-oxobutanoic acid => 2-Dehydropantoate. 5,10-Methylenetetrahydrofolate + 3-Methyl-2-oxobutanoic acid + H2O <=> Tetrahydrofolate + 2-Dehydropantoate (R01226, EC 2.1.2.11). Catalysed by 3-methyl-2-oxobutanoate hydroxymethyltransferase: panB (JCM14722_14450).
(3) 2-Dehydropantoate <=> (R)-Pantoate. Reaction R02472. No gene is listed for this step.
(4) New starting compound: L-Aspartate => beta-Alanine. L-Aspartate <=> beta-Alanine + CO2 (R00489, EC 4.1.1.11). Catalysed by aspartate 1-decarboxylase: panD (JCM14722_26460).
(5) (R)-Pantoate + beta-Alanine => Pantothenate. ATP + (R)-Pantoate + beta-Alanine <=> AMP + Diphosphate + Pantothenate (R02473, EC 6.3.2.1). Catalysed by pantoate--beta-alanine ligase: panC (JCM14722_26470).

## Further reactions
D-4'-Phosphopantothenate => (R)-4'-Phosphopantothenoyl-L-cysteine. CTP + D-4'-Phosphopantothenate + L-Cysteine <=> CMP + Diphosphate + (R)-4'-Phosphopantothenoyl-L-cysteine (R04231, EC 6.3.2.5). Catalysed by phosphopantothenoylcysteine decarboxylase / phosphopantothenate---cysteine ligase: coaBC (JCM14722_18090).
(R)-4'-Phosphopantothenoyl-L-cysteine => Pantetheine 4'-phosphate. (R)-4'-Phosphopantothenoyl-L-cysteine <=> Pantetheine 4'-phosphate + CO2 (R03269, EC 4.1.1.36). Catalysed by phosphopantothenoylcysteine decarboxylase / phosphopantothenate---cysteine ligase: coaBC.
Pantetheine 4'-phosphate <=> Dephospho-CoA. ATP + Pantetheine 4'-phosphate <=> Diphosphate + Dephospho-CoA (R03035, EC 2.7.7.3). Catalysed by pantetheine-phosphate adenylyltransferase: coaD (JCM14722_00590).
Pantothenate => D-4'-Phosphopantothenate. ATP + Pantothenate <=> ADP + D-4'-Phosphopantothenate (R03018, EC 2.7.1.33). Catalysed by type III pantothenate kinase: coaX (JCM14722_19260).
Pantetheine 4'-phosphate <=> Dephospho-CoA. Dephospho-CoA + H2O <=> Pantetheine 4'-phosphate + AMP (R03036, EC 3.6.1.9). Catalysed by nucleoside triphosphate diphosphatase: mazG (JCM14722_30870).
CoA + Apo-[acyl-carrier protein] => Acyl-carrier protein + Adenosine 3',5'-bisphosphate. CoA + Apo-[acyl-carrier protein] <=> Adenosine 3',5'-bisphosphate + Acyl-carrier protein (R01625, EC 2.7.8.7). Catalysed by holo-[acyl-carrier protein] synthase: acpS (JCM14722_01060).
Pyruvate => (S)-2-Acetolactate. (S)-2-Acetolactate + CO2 <=> 2 Pyruvate (R00226, EC 2.2.1.6). Catalysed by acetolactate synthase I/II/III large subunit: ilvB-2 (JCM14722_00720), ilvB-1 (JCM14722_01500); acetolactate synthase I/III small subunit: ilvN-1 (JCM14722_17680), ilvH (JCM14722_00730), JCM14722_01510.
(S)-2-Acetolactate => (R)-2,3-Dihydroxy-3-methylbutanoate. (R)-2,3-Dihydroxy-3-methylbutanoate + NADP+ <=> (S)-2-Acetolactate + NADPH + H+ (R04439, EC 1.1.1.86). Catalysed by ketol-acid reductoisomerase: ilvC (JCM14722_00740).
(R)-2,3-Dihydroxy-3-methylbutanoate => 3-Methyl-2-oxobutanoic acid. (R)-2,3-Dihydroxy-3-methylbutanoate <=> 3-Methyl-2-oxobutanoic acid + H2O (R04441, EC 4.2.1.9). Catalysed by dihydroxy-acid dehydratase: ilvD (JCM14722_13400).
Pantetheine => Pantetheine 4'-phosphate. ATP + Pantetheine <=> ADP + Pantetheine 4'-phosphate (R02971, EC 2.7.1.33). Catalysed by type III pantothenate kinase: coaX.
N-((R)-Pantothenoyl)-L-cysteine => (R)-4'-Phosphopantothenoyl-L-cysteine. ATP + N-((R)-Pantothenoyl)-L-cysteine <=> ADP + (R)-4'-Phosphopantothenoyl-L-cysteine (R04391, EC 2.7.1.33). Catalysed by type III pantothenate kinase: coaX.

Name of this pathway: Pantothenate and CoA biosynthesis - Pseudodesulfovibrio portus
KEGG pathway ppor00770
Class: Metabolism > Metabolism of cofactors and vitamins

## Modules complete in this genome
Valine/isoleucine biosynthesis, pyruvate => valine / 2-oxobutanoate => isoleucine (M00019)
